# RNA degradation - Plasmodium relictum
KEGG pathway prel03018
Organism: Plasmodium relictum (Eukaryotes > Protists > Alveolates > Apicomplexans)
Projected from a reference pathway through KEGG orthologs, so not all of it need apply to this organism.
Only part of this genome's gene assignments is listed here.
Class: Genetic Information Processing > Folding, sorting and degradation

The correct processing, quality control and turnover of cellular RNA molecules are critical to many aspects in the expression of genetic information. In eukaryotes, two major pathways of mRNA decay exist and both pathways are initiated by poly(A) shortening of the mRNA. In the 5' to 3' pathway, this is followed by decapping which then permits the 5' to 3' exonucleolytic degradation of transcripts. In the 3' to 5' pathway, the exosome, a large multisubunit complex, plays a key role. The exosome exists in archaeal cells, too. In bacteria, endoribonuclease E, a key enzyme involved in RNA decay and processing, organizes a protein complex called degradosome. RNase E or R interacts with the phosphate-dependent exoribonuclease polynucleotide phosphorylase, DEAD-box helicases, and additional factors in the RNA-degrading complex.

Genes:
  PARN (PRELSG_1237500): poly(A)-specific ribonuclease PARN, putative [K01148; EC 3.1.13.4]
  ENO (PRELSG_0813800): enolase, putative [K01689; EC 4.2.1.11]
  PRELSG_1264500: nucleotidyltransferase, putative [K03514; EC 2.7.7.19]
  RRP45 (PRELSG_1106000): exosome complex component RRP45 [K03678]
  RRP4 (PRELSG_0307600): exosome complex component RRP4 [K03679]
  HSP70-3 (PRELSG_0931500): molecular chaperone DnaK [K04043]
  HSP60 (PRELSG_0813500): heat shock protein 60, putative [K04077; EC 5.6.1.7]
  CPN60 (PRELSG_1448200): 60 kDa chaperonin, putative [K04077; EC 5.6.1.7]
  CSL4 (PRELSG_0203400): exosome complex component CSL4 [K07573]
  RRP41 (PRELSG_1323300): exosome complex component RRP41 [K11600]
  DIS3 (PRELSG_1111300): exosome complex exonuclease DIS3/RRP44 [K12585; EC 3.1.13.-]
  RRP42 (PRELSG_1257800): exosome complex component RRP42 [K12589]
  PRELSG_1146200: ATP-dependent RNA helicase, putative [K12598; EC 5.6.2.6]
  CCR4 (PRELSG_1012300): carbon catabolite repressor protein 4, putative [K12603; EC 3.1.13.4]
  NOT1 (PRELSG_0901000): CCR4-NOT transcription complex subunit 1 [K12604]
  NOT2 (PRELSG_0925800): CCR4-NOT transcription complex subunit 2 [K12605]
  CAF40 (PRELSG_1024900): CCR4-NOT transcription complex subunit 9 [K12606]
  CAF16 (PRELSG_1317100): CCR4-NOT complex subunit CAF16 [K12608]
  DCP2 (PRELSG_1406700): mRNA-decapping enzyme 2, putative [K12613; EC 3.6.1.62]
  DOZI (PRELSG_0817300): ATP-dependent RNA helicase DDX6, putative [K12614; EC 5.6.2.7]
  LSM1 (PRELSG_0921200): U6 snRNA-associated Sm-like protein LSm1 [K12620]
  LSM2 (PRELSG_1011500): U6 snRNA-associated Sm-like protein LSm2 [K12621]
  LSM3 (PRELSG_0504100): U6 snRNA-associated Sm-like protein LSm3 [K12622]
  LSM4 (PRELSG_0904200): U6 snRNA-associated Sm-like protein LSm4 [K12623]
  LSM5 (PRELSG_1237700): U6 snRNA-associated Sm-like protein LSm5 [K12624]
  LSM6 (PRELSG_1203300): U6 snRNA-associated Sm-like protein LSm6 [K12625]
  LSM7 (PRELSG_1101600): U6 snRNA-associated Sm-like protein LSm7 [K12626]
  LSM8 (PRELSG_1311700): U6 snRNA-associated Sm-like protein LSm8 [K12627]
  PABP (PRELSG_1439900): polyadenylate-binding protein [K13126]
  PRELSG_0502500: ATP-dependent RNA helicase prh1, putative [K14442; EC 5.6.2.6]
